One subsystem of Gut microbiome atlas model msp_0664, a genome-scale metabolic model of unclassified Ruminococcaceae (metagenomic species pangenome msp_0664): 17 reactions.
The model file names no subsystems; reactions are grouped by the subsystem or pathway that their identifiers have in BiGG, VMH, KEGG or MetaCyc, so a group may be only a fragment of its pathway.

1. L-Tyrosine:tRNA(Tyr) ligase (AMP-forming), EC 6.1.1.1
   ATP + H+ + L-Tyrosine + tRNA(Tyr) => PPi + AMP + L-Tyrosyl-tRNA(Tyr)  (cytosol)

2. L-Alanine:tRNA(Ala) ligase (AMP-forming), EC 6.1.1.7
   ATP + L-Alanine + H+ + tRNA(Ala) => PPi + AMP + L-Alanyl-tRNA  (cytosol)

3. L-Arginine:tRNA(Arg) ligase (AMP-forming), EC 6.1.1.19
   ATP + L-Arginine + H+ + tRNA(Arg) => PPi + AMP + L-Arginyl-tRNA  (cytosol)

4. L-Cysteine:tRNA(Cys) ligase (AMP-forming), EC 6.1.1.16
   ATP + H+ + L-Cysteine + tRNA(Cys) => PPi + AMP + L-Cysteinyl-tRNA(Cys)  (cytosol)

5. L-Glutamine:tRNA(Gln) ligase (AMP-forming), EC 6.1.1.18
   ATP + L-Glutamine + H+ + tRNA(Gln) => PPi + AMP + Gln-tRNA(Gln)  (cytosol)

6. Glycine:tRNA(Gly) ligase (AMP-forming), EC 6.1.1.14
   ATP + Glycine + H+ + tRNA(Gly) => PPi + AMP + Glycyl-tRNA(Gly)  (cytosol)

7. L-Histidine:tRNA(His) ligase (AMP-forming), EC 6.1.1.21
   ATP + H+ + L-Histidine + tRNA(His) => PPi + AMP + L-Histidyl-tRNA(His)  (cytosol)

8. L-Isoleucine:tRNA(Ile) ligase (AMP-forming), EC 6.1.1.5
   ATP + H+ + L-Isoleucine + tRNA(Ile) => PPi + AMP + L-Isoleucyl-tRNA(Ile)  (cytosol)

9. L-Leucine:tRNA(Leu) ligase (AMP-forming), EC 6.1.1.4
   ATP + H+ + L-Leucine + tRNA(Leu) => PPi + AMP + L-Leucyl-tRNA  (cytosol)

10. L-Methionine:tRNAMet ligase (AMP-forming), EC 6.1.1.10
   ATP + L-Methionine + H+ + tRNA(Met) => PPi + AMP + L-Methionyl-tRNA  (cytosol)

11. L-Phenylalanine:tRNA(Ala) ligase (AMP-forming), EC 6.1.1.20
   ATP + L-Phenylalanine + H+ + tRNA(Phe) => PPi + AMP + L-Phenylalanyl-tRNA(Phe)  (cytosol)

12. L-Proline:tRNA(Pro) ligase (AMP-forming), EC 6.1.1.15
   ATP + H+ + L-Proline + tRNA(Pro) => PPi + AMP + L-Prolyl-tRNA(Pro)  (cytosol)

13. L-Serine:tRNA(Ser) ligase (AMP-forming), EC 6.1.1.11
   ATP + L-Serine + tRNA(Ser) => PPi + AMP + L-Seryl-tRNA(Ser)  (cytosol)

14. L-Threonine:tRNA(Thr) ligase (AMP-forming), EC 6.1.1.3
   ATP + L-Threonine + tRNA(Thr) => PPi + AMP + L-Threonyl-tRNA(Thr)  (cytosol)

15. L-Tryptophan -tRNA(Trp) ligase (AMP-forming), EC 6.1.1.2
   ATP + L-Tryptophan + H+ + tRNA(Trp) => PPi + AMP + L-Tryptophanyl-tRNA(Trp)  (cytosol)

16. L-Valine:tRNAVal ligase (AMP-forming), EC 6.1.1.9
   ATP + H+ + L-Valine + tRNA(Val) => PPi + AMP + L-Valyl-tRNA(Val)  (cytosol)

17. L-Aspartate:tRNA(Asp) ligase (AMP-forming), EC 6.1.1.12, 6.1.1.23
   ATP + L-Aspartate + H+ + tRNA(Asp) => PPi + AMP + L-Aspartyl-tRNA(Asp)  (cytosol)

Subsystem: Aminoacyl-tRNA biosynthesis